Organism: Ralstonia pseudosolanacearum GMI1000. Proteins placed by automatic annotation (unreviewed entries).

Sub-pathway: coproporphyrinogen-III from 5-aminolevulinate
Step 1 of 4: porphobilinogen synthase (EC 4.2.1.24). Genes: hemB (RSc2989, Q8XV42)
  2 5-aminolevulinate = porphobilinogen + 2 H2O + H(+) [RHEA:24064]

Sub-pathway: protoporphyrinogen-IX from coproporphyrinogen-III (AdoMet route)
Step 1 of 1: coproporphyrinogen dehydrogenase (EC 1.3.98.3). Genes: hemN (RSc3284, Q8XUA7)
  coproporphyrinogen III + 2 S-adenosyl-L-methionine = protoporphyrinogen IX + 2 5'-deoxyadenosine + 2 L-methionine + 2 CO2 [RHEA:15425]

Sub-pathway: protoporphyrin-IX from protoporphyrinogen-IX
Step 1 of 1. Genes: RSc2740 (Q8XVT7)
  protoporphyrinogen IX + 3 A = protoporphyrin IX + 3 AH2 [RHEA:62000]

Pathway: protoporphyrin-IX biosynthesis (porphyrin-containing compound metabolism) in Ralstonia pseudosolanacearum GMI1000.
